Organism: Rattus norvegicus (translated from human by orthology)
Evidence: text mining, prediction, high-throughput screens or automatic expansion of pathway diagrams; not curated as such by hand

Text-mined or predicted regulation:
Transcription factors without a cited paper, each regulates transcription of [this gene product]: A0A8I5ZMQ8 [PAZAR, ReMap, DoRothEA confidence B]; Creb3l1, Prdm14, Zeb2 [ReMap, DoRothEA confidence D]; Egr1, Esr1, Fos, Foxa1, Gata2, Gata3, Hnf4a [PAZAR, DoRothEA confidence D]; Zfp263 [ENCODE-proximal, PAZAR, ReMap, DoRothEA confidence B]

Target: Iqsec2
Identifier: A0A8I6GKX8